Gut microbiome atlas model msp_0303: Nitrotoluene degradation
Organism: unclassified Clostridiales 5 (metagenomic species pangenome msp_0303)
3 reactions.
The model file names no subsystems; reactions are grouped by the subsystem or pathway that their identifiers have in BiGG, VMH, KEGG or MetaCyc, so a group may be only a fragment of its pathway.

reaction | equation | compartment | EC | gene rule | PMID
rxn07804 | 2 NADPH + 2 H+ + Trinitrotoluene -> H2O + 2 NADP + 4-Hydroxylamino-2,6-dinitrotoluene | cytosol | 1.-.-.- | - | -
rxn07807 | 2 NADH + 2 H+ + Trinitrotoluene -> H2O + 2 NAD + 4-Hydroxylamino-2,6-dinitrotoluene | cytosol | 1.-.-.- | - | -
rxn07832 | 2 NADH + 2 H+ + Trinitrotoluene <-> H2O + 2 NAD + 2-Hydroxylamino-4,6-dinitrotoluene | cytosol | 1.-.-.- | - | -